One subsystem of EMBL GEMs Gillisia marina CBA3202, a genome-scale metabolic model of Gillisia marina CBA3202: 9 reactions and 9 genes.
The model file names no subsystems; reactions are grouped by the subsystem or pathway that their identifiers have in BiGG, VMH, KEGG or MetaCyc, so a group may be only a fragment of its pathway.

reaction | equation | compartment | EC | gene rule | PMID
Aspartate kinase | L-Aspartate + ATP ⇌ 4-Phospho-L-aspartate + ADP | cytosol | 2.7.2.4 | WP_010228936.1 or WP_010229497.1 | -
L-allo-threonine dehydrogenase | L-Allo-threonine + NADP+ ⇌ L-2-Amino-3-oxobutanoate + H+ + NADPH | cytosol | 1.1.1.381 | WP_010231337.1 | -
Homoserine dehydrogenase (NADPH) | L-Homoserine + NADP+ ⇌ L-Aspartate 4-semialdehyde + H+ + NADPH | cytosol | 1.1.1.3 | WP_010228936.1 | -
Dihydrodipicolinate synthase | L-Aspartate 4-semialdehyde + Pyruvate → 2,3-Dihydrodipicolinate + H+ + 2 H2O | cytosol | - | WP_010227784.1 | -
Succinyl-diaminopimelate desuccinylase | H2O + N-Succinyl-LL-2,6-diaminoheptanedioate → LL-2,6-Diaminoheptanedioate + Succinate | cytosol | 3.5.1.18 | - | -
Diaminopimelate epimerase | LL-2,6-Diaminoheptanedioate ⇌ Meso-2,6-Diaminoheptanedioate | cytosol | 5.1.1.7 | WP_010227745.1 | -
Diaminopimelate decarboxylase | Meso-2,6-Diaminoheptanedioate + H+ → CO2 + L-Lysine | cytosol | 4.1.1.20 | WP_010227833.1 | -
Succinyldiaminopimelate transaminase | 2-Oxoglutarate + N-Succinyl-LL-2,6-diaminoheptanedioate ⇌ L-Glutamate + N-Succinyl-2-L-amino-6-oxoheptanedioate | cytosol | 2.6.1.17 | WP_010228927.1 | -
Tetrahydrodipicolinate succinylase | H2O + Succinyl-CoA + 2,3,4,5-Tetrahydrodipicolinate → CoA + N-Succinyl-2-L-amino-6-oxoheptanedioate | cytosol | 2.3.1.117 | WP_010228296.1 or WP_010231167.1 | -

Subsystem: Threonine and Lysine Metabolism